Path2Models BMID000000140805: Tryptophan metabolism
Organism: Serratia proteamaculans (strain 568)
15 reactions and 26 genes.
The model assigns no subsystems; reactions are grouped by the KEGG pathway of their KEGG reaction, so a group may be only a fragment of its pathway. Arrows are two-way because the pipeline did not curate directions.

- H2O + crotonoyl-CoA(4-) <-> (S)-3-hydroxybutanoyl-CoA(4-) in the intracellular. (S)-3-Hydroxybutanoyl-CoA hydro-lyase (EC 4.2.1.-, 4.2.1.116, 4.2.1.17, 4.2.1.55), encoded by Spro_0261 or Spro_3077 or Spro_3378 or MetaCyc_GI55_1879_MONOMER or MetaCyc_GI55_3132_MONOMER or MetaCyc_GI55_3139_MONOMER or MetaCyc_GI55_3665_MONOMER or MetaCyc_GI55_4836_MONOMER.
- H(+) + NADH(2-) + acetoacetyl-CoA(4-) <-> (S)-3-hydroxybutanoyl-CoA(4-) + NAD(+) in the intracellular. (S)-3-Hydroxybutanoyl-CoA:NAD+ oxidoreductase (EC 1.1.1.157, 1.1.1.211, 1.1.1.35), encoded by Spro_0261 or Spro_3378 or Spro_0593 or Spro_1832 or Spro_3079.
- CoA + 2-oxoadipate(2-) + NAD(+) <-> NADH(2-) + CO(2) + glutaryl-CoA(5-) in the intracellular. 2-oxoadipate dehydrogenase complex (EC 1.2.1.52, 1.2.4.2, 1.8.1.4, 2.3.1.61), encoded by Spro_1267.
- H(+) + 3-(indol-3-yl)pyruvate <-> CO(2) + indole-3-acetaldehyde in the intracellular. 3-(indol-3-yl)pyruvate carboxy-lyase [(2-indol-3-yl)acetaldehyde-forming] (EC 4.1.1.43, 4.1.1.74), encoded by Spro_0992 or Spro_3412.
- dioxygen + L-tryptophan zwitterion <-> CO(2) + H2O + indole-3-acetamide in the intracellular. L-tryptophan:oxygen 2-oxidoreductase (decarboxylating) (EC 1.13.12.3), no gene assigned.
- H2O + indole-3-acetamide <-> NH4(+) + indole-3-acetate in the intracellular. Indole-3-acetamide amidohydrolase (EC 3.5.1.4), encoded by Spro_4710 or MetaCyc_GI55_966_MONOMER or MetaCyc_GI55_4803_MONOMER.
- H2O + indole-3-acetaldehyde + NAD(+) <-> 2 H(+) + NADH(2-) + indole-3-acetate in the intracellular. Indole-3-acetaldehyde:NAD+ oxidoreductase (EC 1.2.1.3), encoded by Spro_2410.
- H(+) + indole-3-acetonitrile + 2 H2O <-> H(+) + NH4(+) + indole-3-acetate in the intracellular. 3-Indoleacetonitrile aminohydrolase (EC 3.5.5.1), encoded by MetaCyc_GI55_1535_MONOMER or MetaCyc_GI55_4492_MONOMER.
- 2 H(+) + NADH(2-) + (5-hydroxyindol-3-yl)acetate <-> (5-hydroxyindol-3-yl)acetaldehyde + H2O + NAD(+) in the intracellular. 5-Hydroxyindoleacetaldehyde:NAD+ oxidoreductase (EC 1.2.1.3), encoded by Spro_2410.
- H(+) + (5-hydroxyindol-3-yl)acetate + hydrogen peroxide <-> (5-hydroxyindol-3-yl)acetaldehyde + H2O + dioxygen in the intracellular. 5-hydroxyindoleacetaldehyde:oxygen oxidoreductase (EC 1.2.3.1), encoded by Spro_2410.
- 2 H(+) + 2 hydrogen peroxide + 2 superoxide + Cinnavalininate <-> 2 3-hydroxyanthranilate + 4 dioxygen in the intracellular. R02670 (EC 1.11.1.21, 1.11.1.6), encoded by Spro_0377 or Spro_3278 or Spro_3192.
- dioxygen + L-tryptophan zwitterion <-> N-formyl-L-kynurenine zwitterion in the intracellular. L-tryptophan:oxygen 2,3-oxidoreductase (decyclizing) (EC 1.13.11.11, 1.13.11.52), encoded by Spro_3022.
- indole-3-acetamide <-> indole-3-acetonitrile + H2O in the intracellular. Indole-3-acetamide hydro-lyase (EC 4.2.1.84), no gene assigned.
- CoA + acetoacetyl-CoA(4-) <-> 2 acetyl-CoA(4-) in the intracellular. Acetyl-CoA:acetyl-CoA C-acetyltransferase (EC 2.3.1.16, 2.3.1.9), encoded by Spro_0592 or Spro_4857.
- H2O + quinolinate(2-) <-> cis,cis-2-amino-3-(3-oxoprop-1-enyl)but-2-enedioate in the intracellular. R04293, no gene assigned.